Phosphatidylinositol signaling pathway in Latimeria chalumnae

Class: Signal transduction. Proteins placed by automatic annotation (unreviewed entries).

Member. Genes: INPP4AA (H3A2A3)
  1D-myo-inositol 1,3,4-trisphosphate + H2O = 1D-myo-inositol 1,3-bisphosphate + phosphate [RHEA:43392]
  1D-myo-inositol 3,4-bisphosphate + H2O = 1D-myo-inositol 3-phosphate + phosphate [RHEA:43388]
